Organism: Nocardioides glacieisoli. Proteins placed by automatic annotation (unreviewed entries).

Sub-pathway: 5-phospho-alpha-D-ribose 1-diphosphate from D-ribose 5-phosphate (route I)
Step 1 of 1: ribose-phosphate diphosphokinase (EC 2.7.6.1). Genes: prs (EUA06_06415, A0A4Q2RUU0)
  D-ribose 5-phosphate + ATP = 5-phospho-alpha-D-ribose 1-diphosphate + AMP + H(+) [RHEA:15609]

Pathway: 5-phospho-alpha-D-ribose 1-diphosphate biosynthesis (metabolic intermediate biosynthesis) in Nocardioides glacieisoli.
